Organism: Tripterygium wilfordii
Source: MapMan bin assignment (PLAZA 5.0)

Genes assigned to this bin (2):
- TWI34G1602
- TWI63G1018

MapMan bin: Phytohormone action > brassinosteroid > conjugation and degradation > brassinosteroid hydroxylase (CYP72B)
Identifier: 11.3.3.2
Parent bin: Phytohormone action > brassinosteroid > conjugation and degradation
